Dimethylallyl diphosphate biosynthesis in Pseudovibrio denitrificans

Class: Isoprenoid biosynthesis. Proteins placed by automatic annotation (unreviewed entries).

Sub-pathway: dimethylallyl diphosphate from (2E)-4-hydroxy-3-methylbutenyl diphosphate
Step 1 of 1: 4-hydroxy-3-methylbut-2-enyl diphosphate reductase (EC 1.17.7.4). Genes: ispH (SAMN05444141_105210, A0A1I7C5V7)
  isopentenyl diphosphate + 2 oxidized [2Fe-2S]-[ferredoxin] + H2O = (2E)-4-hydroxy-3-methylbut-2-enyl diphosphate + 2 reduced [2Fe-2S]-[ferredoxin] + 2 H(+) [RHEA:24488]
  dimethylallyl diphosphate + 2 oxidized [2Fe-2S]-[ferredoxin] + H2O = (2E)-4-hydroxy-3-methylbut-2-enyl diphosphate + 2 reduced [2Fe-2S]-[ferredoxin] + 2 H(+) [RHEA:24825]
